# DNA damage response > nucleotide excision repair (NER) > global genome nucleotide excision repair (GG-NER)

Organism: Arabidopsis thaliana
Source: MapMan bin assignment (PLAZA 5.0)

DNA damage response > nucleotide excision repair (NER) > global genome nucleotide excision repair (GG-NER) > multifunctional centrin (CEN1/2) (1):
- CEN2

DNA damage response > nucleotide excision repair (NER) > global genome nucleotide excision repair (GG-NER) > DNA repair protein (XPC) (1):
RAD4

DNA damage response > nucleotide excision repair (NER) > global genome nucleotide excision repair (GG-NER) > UV-damaged DNA-binding protein (UV-DDB) heterodimer (3):
DDB1B, DDB2, DDB1A

Identifier: 14.6.1
Parent bin: DNA damage response > nucleotide excision repair (NER)
Child terms with annotated genes: DNA damage response > nucleotide excision repair (NER) > global genome nucleotide excision repair (GG-NER) > multifunctional centrin (CEN1/2) (1); DNA damage response > nucleotide excision repair (NER) > global genome nucleotide excision repair (GG-NER) > DNA repair protein (XPC) (1); DNA damage response > nucleotide excision repair (NER) > global genome nucleotide excision repair (GG-NER) > UV-damaged DNA-binding protein (UV-DDB) heterodimer (3)
